Glycine biosynthesis in Aquimarina atlantica

Class: Amino-acid biosynthesis. Proteins placed by automatic annotation (unreviewed entries).

Sub-pathway: glycine from L-serine
Step 1 of 1: glycine hydroxymethyltransferase (EC 2.1.2.1). Genes: glyA (ATO12_24505, A0A023BPX2), glyA (ATO12_11625, A0A023BWH4)
  (6R)-5,10-methylene-5,6,7,8-tetrahydrofolate + glycine + H2O = (6S)-5,6,7,8-tetrahydrofolate + L-serine [RHEA:15481]
